Murein Biosynthesis in Bacillus aurantiacus DSM 18675
Subsystem of EMBL GEMs Bacillus aurantiacus DSM 18675, a genome-scale metabolic model of Bacillus aurantiacus DSM 18675. It holds 11 reactions and 6 genes.
The model file names no subsystems; reactions are grouped by the subsystem or pathway that their identifiers have in BiGG, VMH, KEGG or MetaCyc, so a group may be only a fragment of its pathway.

1. Murein D,D-carboxypeptidase (murein5p3p) (periplasm) (MDDCP5pp), EC 3.4.16.4
   H2O + Two linked disacharide pentapeptide and tripeptide murein units (uncrosslinked, middle of chain) → D-Alanine + Two linked disacharide tetrapeptide and tripeptide murein units (uncrosslinked, middle of chain)  (periplasm)
   Genes: WP_026688766.1 or WP_051314730.1

2. Murein polymerizing transglycosylase (MPTG)
   2 Undecaprenyl-diphospho-N-acetylmuramoyl-(N-acetylglucosamine)-L-ala-D-glu-meso-2,6-diaminopimeloyl-D-ala-D-ala [cytosol] → 2 H+ [cytosol] + 2 Undecaprenyl diphosphate [cytosol] + Two linked disacharide pentapeptide murein units (uncrosslinked, middle of chain) [periplasm]
   Genes: WP_026691633.1 or WP_035186365.1

3. Murein crosslinking transpeptidase 1A:(A2pm->D-ala) (periplasm) (MCTP1App)
   Two linked disacharide pentapeptide murein units (uncrosslinked, middle of chain) → D-Alanine + Two disacharide linked murein units, pentapeptide crosslinked tetrapeptide (A2pm->D-ala) (middle of chain)  (periplasm)
   Genes: WP_026689253.1 or WP_084405841.1

4. Murein D,D-carboxypeptidase (murein5px4p) (periplasm) (MDDCP1pp), EC 3.4.16.4
   H2O + Two disacharide linked murein units, pentapeptide crosslinked tetrapeptide (A2pm->D-ala) (middle of chain) → D-Alanine + Two disacharide linked murein units, tetrapeptide corsslinked tetrapeptide (A2pm->D-ala) (middle of chain)  (periplasm)
   Genes: WP_026688766.1 or WP_051314730.1

5. Murein crosslinking transpeptidase 1B:(A2pm->A2pm) (periplasm) (MCTP1Bpp)
   Two linked disacharide pentapeptide murein units (uncrosslinked, middle of chain) → D-Alanyl-D-alanine + Two disacharide linked murein units, pentapeptide corsslinked tripeptide (A2pm->A2pm) (middle of chain)  (periplasm)
   Genes: WP_084405841.1

6. Murein L,D-carboxypeptidase (murein5px3p) (periplasm) (MLDCP3App), EC 3.4.17.13
   H2O + Two disacharide linked murein units, pentapeptide corsslinked tripeptide (A2pm->A2pm) (middle of chain) → D-Alanyl-D-alanine + Two disacharide linked murein units, tripeptide crosslinked tripeptide (A2pm->A2pm) (middle of chain)  (periplasm)

7. Murein D,D-carboxypeptidase (murein5p5p) (periplasm) (MDDCP3pp), EC 3.4.16.4
   H2O + Two linked disacharide pentapeptide murein units (uncrosslinked, middle of chain) → D-Alanine + Two linked disacharide pentapeptide and tetrapeptide murein units (uncrosslinked, middle of chain)  (periplasm)
   Genes: WP_026688766.1 or WP_051314730.1

8. Murein D,D-carboxypeptidase (murein5p4p) (periplasm) (MDDCP4pp), EC 3.4.16.4
   H2O + Two linked disacharide pentapeptide and tetrapeptide murein units (uncrosslinked, middle of chain) → D-Alanine + Two linked disacharide tetrapeptide murein units (uncrosslinked, middle of chain)  (periplasm)
   Genes: WP_026688766.1 or WP_051314730.1

9. Murein polymerizing transglycosylase 2 (three linked units) (MPTG2)
   Undecaprenyl-diphospho-N-acetylmuramoyl-(N-acetylglucosamine)-L-ala-D-glu-meso-2,6-diaminopimeloyl-D-ala-D-ala [cytosol] + Two linked disacharide pentapeptide murein units (uncrosslinked, middle of chain) [periplasm] → H+ [cytosol] + Undecaprenyl diphosphate [cytosol] + Three linked disacharide pentapeptide murein units (uncrosslinked, middle of chain) [periplasm]

10. Murein crosslinking transpeptidase 1A:(A2pm->D-ala) (periplasm) (MCTP2App)
   Three linked disacharide pentapeptide murein units (uncrosslinked, middle of chain) → 2 D-Alanine + Three disacharide linked murein units (pentapeptide crosslinked tetrapeptide (A2pm->D-ala) tetrapeptide corsslinked tetrapeptide (A2pm->D-ala)) (middle of chain)  (periplasm)
   Genes: WP_026689253.1 or WP_084405841.1

11. Murein D,D-carboxypeptidase (murein5px4px4p) (periplasm) (MDDCP2pp), EC 3.4.16.4
   H2O + Three disacharide linked murein units (pentapeptide crosslinked tetrapeptide (A2pm->D-ala) tetrapeptide corsslinked tetrapeptide (A2pm->D-ala)) (middle of chain) → D-Alanine + Three disacharide linked murein units (tetrapeptide crosslinked tetrapeptide (A2pm->D-ala) & tetrapeptide corsslinked tetrapeptide (A2pm->D-ala)) (middle of chain)  (periplasm)
   Genes: WP_026688766.1 or WP_051314730.1

Genes: WP_026689253.1, WP_084405841.1, WP_026688766.1, WP_051314730.1, WP_026691633.1, WP_035186365.1